A KEGG organism pathway
Organism: Mycolicibacterium thermoresistibile (Prokaryotes > Bacteria > Actinomycetota > Mycolicibacterium)
Genes are placed on KEGG's reference pathway by orthology. The organism may not use every step.

Reactions:
- L-4-Hydroxyphenylglycine + L-Arginine + L-Serine => Nocardicin G. 5 ATP + 3 L-4-Hydroxyphenylglycine + L-Arginine + L-Serine + H2O <=> 5 AMP + 5 Diphosphate + Nocardicin G + L-4-Hydroxyphenylglycyl-L-arginine (R10880). Catalysed by MbtH protein: mbtH_1 (4412656_02804).
- L-Aspartate => 4-Phospho-L-aspartate. ATP + L-Aspartate <=> ADP + 4-Phospho-L-aspartate (R00480, EC 2.7.2.4). Catalysed by aspartate kinase: lysC (4412656_04317).
- Sulfate => Adenylyl sulfate. ATP + Sulfate <=> Diphosphate + Adenylyl sulfate (R00529, EC 2.7.7.4). Catalysed by bifunctional enzyme CysN/CysC: cysNC (4412656_03283); sulfate adenylyltransferase subunit 2: cysD (4412656_03284).
- Pyruvate + L-Aspartate 4-semialdehyde => (2S,4S)-4-Hydroxy-2,3,4,5-tetrahydrodipicolinate. L-Aspartate 4-semialdehyde + Pyruvate <=> (2S,4S)-4-Hydroxy-2,3,4,5-tetrahydrodipicolinate + H2O (R10147, EC 4.3.3.7). Catalysed by 4-hydroxy-tetrahydrodipicolinate synthase: dapA_1 (4412656_01429), dapA_2 (4412656_02783).
- (2S,4S)-4-Hydroxy-2,3,4,5-tetrahydrodipicolinate => 2,3,4,5-Tetrahydrodipicolinate. 2,3,4,5-Tetrahydrodipicolinate + NAD+ + H2O <=> (2S,4S)-4-Hydroxy-2,3,4,5-tetrahydrodipicolinate + NADH + H+ (R04198, EC 1.17.1.8). Catalysed by 4-hydroxy-tetrahydrodipicolinate reductase: 4412656_00371, dapB (4412656_01719).
- (2S,4S)-4-Hydroxy-2,3,4,5-tetrahydrodipicolinate => 2,3,4,5-Tetrahydrodipicolinate. 2,3,4,5-Tetrahydrodipicolinate + NADP+ + H2O <=> (2S,4S)-4-Hydroxy-2,3,4,5-tetrahydrodipicolinate + NADPH + H+ (R04199, EC 1.17.1.8). Catalysed by 4-hydroxy-tetrahydrodipicolinate reductase: 4412656_00371, dapB.

Other genes on the map:
- asd (4412656_04316): Aspartate-semialdehyde dehydrogenase [K00133; EC 1.2.1.11]

Name of this pathway: Monobactam biosynthesis - Mycolicibacterium thermoresistibile
KEGG pathway mthn00261
Class: Metabolism > Biosynthesis of other secondary metabolites
